L-cysteine biosynthesis in Sulfurirhabdus autotrophica

Class: Amino-acid biosynthesis. Proteins placed by automatic annotation (unreviewed entries).

Sub-pathway: L-cysteine from L-serine
Step 2 of 2: cysteine synthase (EC 2.5.1.47). Genes: EDC63_10742 (A0A4R3Y759), EDC63_101485 (A0A4R3YF30)
  O-acetyl-L-serine + hydrogen sulfide = L-cysteine + acetate [RHEA:14829]
